AMP biosynthesis via de novo pathway in Muntiacus reevesi

Class: Purine metabolism. Proteins placed by automatic annotation (unreviewed entries).

Sub-pathway: AMP from IMP
Step 1 of 2: adenylosuccinate synthase (EC 6.3.4.4). Genes: ADSSL1 (FD755_019101, A0A5N3X7I6), ADSS (FD755_010945, A0A5N3XS36)
  IMP + L-aspartate + GTP = N(6)-(1,2-dicarboxyethyl)-AMP + GDP + phosphate + 2 H(+) [RHEA:15753]
Step 2 of 2: adenylosuccinate lyase (EC 4.3.2.2). Genes: FD755_003176 (A0A5J5NC31)
  N(6)-(1,2-dicarboxyethyl)-AMP = fumarate + AMP [RHEA:16853]
  (2S)-2-[5-amino-1-(5-phospho-beta-D-ribosyl)imidazole-4-carboxamido]succinate = 5-amino-1-(5-phospho-beta-D-ribosyl)imidazole-4-carboxamide + fumarate [RHEA:23920]
